Organism: Botryotinia calthae. Proteins placed by automatic annotation (unreviewed entries).

Sub-pathway: L-alanine and anthranilate from L-kynurenine
Step 1 of 1: kynureninase (EC 3.7.1.3). Genes: BNA5 (BOTCAL_0337g00150, A0A4Y8CVQ4), BNA5 (BOTCAL_0080g00200, A0A4Y8D7Z7)
  3-hydroxy-L-kynurenine + H2O = 3-hydroxyanthranilate + L-alanine + H(+) [RHEA:25143]
  L-kynurenine + H2O = anthranilate + L-alanine + H(+) [RHEA:16813]

Pathway: L-kynurenine degradation (amino-acid degradation) in Botryotinia calthae.
